MapMan bin: Cell cycle organisation > DNA replication > telomere replication > telomerase ribonucleoprotein complex > associated TERT:POT-interacting component ARM
Species: Zea mays
Database: MapMan bin assignment (PLAZA 5.0)
Identifier: 13.2.5.1.3
Parent bin: Cell cycle organisation > DNA replication > telomere replication > telomerase ribonucleoprotein complex

Genes assigned to this bin (1):
- LOC100191403 (uncharacterized LOC100191403)
